Pathway: Tryptophan metabolism - Pseudarthrobacter quantipunctorum
KEGG pathway pqa00380
Organism: Pseudarthrobacter quantipunctorum (Prokaryotes > Bacteria > Actinomycetota > Pseudarthrobacter)
The steps and any description are KEGG's general ones. This genome's genes are matched to them by orthology.
Only part of this genome's gene assignments is listed here.
Class: Metabolism > Amino acid metabolism

[Reactions]
L-Tryptophan => L-Formylkynurenine. L-Tryptophan + Oxygen <=> L-Formylkynurenine (R00678, EC 1.13.11.11). Catalysed by tryptophan 2,3-dioxygenase: kynA (WHH00_11770).
3-Hydroxy-L-kynurenine => 3-Hydroxyanthranilate. 3-Hydroxy-L-kynurenine + H2O <=> 3-Hydroxyanthranilate + L-Alanine (R02668, EC 3.7.1.3). Catalysed by kynureninase: kynU (WHH00_11765).
3-Hydroxyanthranilate => Cinnavalininate. 2 3-Hydroxyanthranilate + 4 Oxygen <=> Cinnavalininate + 2 Superoxide + 2 Hydrogen peroxide + 2 H+ (R02670, EC 1.11.1.21). Catalysed by catalase-peroxidase: katG (WHH00_01485).
L-Formylkynurenine => Formylanthranilate. L-Formylkynurenine + H2O <=> Formylanthranilate + L-Alanine (R03936, EC 3.7.1.3). Catalysed by kynureninase: kynU.
L-Kynurenine => Anthranilate. L-Kynurenine + H2O <=> Anthranilate + L-Alanine (R00987, EC 3.7.1.3). Catalysed by kynureninase: kynU.
2-Oxoadipate => Glutaryl-CoA. 2-Oxoadipate + CoA + NAD+ <=> Glutaryl-CoA + CO2 + NADH + H+ (R01933, EC 1.2.1.-). Catalysed by dihydrolipoyl dehydrogenase: lpdA (WHH00_10915).
Glutaryl-CoA => Crotonoyl-CoA. Glutaryl-CoA + Electron-transferring flavoprotein <=> Crotonoyl-CoA + Reduced electron-transferring flavoprotein + CO2 (R02488, EC 1.3.8.6). Catalysed by glutaryl-CoA dehydrogenase: WHH00_04505, WHH00_12070, WHH00_15540.
Crotonoyl-CoA => (S)-3-Hydroxybutanoyl-CoA. (S)-3-Hydroxybutanoyl-CoA <=> Crotonoyl-CoA + H2O (R03026, EC 4.2.1.17). Catalysed by enoyl-CoA hydratase: WHH00_16050.
Acetoacetyl-CoA => Acetyl-CoA. 2 Acetyl-CoA <=> CoA + Acetoacetyl-CoA (R00238, EC 2.3.1.9). Catalysed by acetyl-CoA C-acetyltransferase: WHH00_04940, WHH00_09325.
